(R)-mevalonate degradation in Lapidilactobacillus concavus DSM 17758

Class: Metabolic intermediate metabolism. Proteins placed by automatic annotation (unreviewed entries).

Sub-pathway: (S)-3-hydroxy-3-methylglutaryl-CoA from (R)-mevalonate
Step 1 of 1: hydroxymethylglutaryl-CoA reductase (EC 1.1.1.88). Genes: FC15_GL001847 (A0A0R1W0R5)
  (R)-mevalonate + 2 NAD(+) + CoA = (3S)-3-hydroxy-3-methylglutaryl-CoA + 2 NADH + 2 H(+) [RHEA:14833]
